Pentose and glucuronate interconversion in Nakamurella panacisegetis

Class: Carbohydrate metabolism. Proteins placed by automatic annotation (unreviewed entries).

Member: glucuronate isomerase (EC 5.3.1.12). Genes: SAMN04515671_2211 (A0A1H0N5B1)
  D-glucuronate = D-fructuronate [RHEA:13049]
